# Amino acid metabolism > biosynthesis > shikimate family > shikimate pathway > shikimate kinase

Organism: Carpinus fangiana
Source: MapMan bin assignment (PLAZA 5.0)

Genes assigned to this bin (3):
- Cfa002756
- Cfa007188
- Cfa018248

Identifier: 4.1.5.1.4
Parent bin: Amino acid metabolism > biosynthesis > shikimate family > shikimate pathway
